Organism: Echinicola strongylocentroti. Proteins placed by automatic annotation (unreviewed entries).

Sub-pathway: protein N(6)-(lipoyl)lysine from octanoyl-[acyl-carrier-protein]
Step 1 of 2: lipoyl(octanoyl) transferase (EC 2.3.1.181). Genes: lipB (DN752_09690, A0A2Z4IS38)
  octanoyl-[ACP] + L-lysyl-[protein] = N(6)-octanoyl-L-lysyl-[protein] + holo-[ACP] + H(+) [RHEA:17665]
Step 2 of 2: lipoyl synthase (EC 2.8.1.8). Genes: lipA (DN752_09385, A0A2Z4IHV7)
  [[Fe-S] cluster scaffold protein carrying a second [4Fe-4S](2+) cluster] + N(6)-octanoyl-L-lysyl-[protein] + 2 oxidized [2Fe-2S]-[ferredoxin] + 2 S-adenosyl-L-methionine + 4 H(+) = [[Fe-S] cluster scaffold protein] + N(6)-[(R)-dihydrolipoyl]-L-lysyl-[protein] + 4 Fe(3+) + 2 hydrogen sulfide + 2 5'-deoxyadenosine + 2 L-methionine + 2 reduced [2Fe-2S]-[ferredoxin] [RHEA:16585]

Pathway: protein lipoylation via endogenous pathway (protein modification) in Echinicola strongylocentroti.
